A KEGG organism pathway
Organism: Candidatus Sodalis pierantonii (Prokaryotes > Bacteria > Enterobacteria > Sodalis)
Genes are placed on KEGG's reference pathway by orthology. The organism may not use every step.

Reactions:
* Propanoyl phosphate <=> Propanoyl-CoA. Propanoyl-CoA + Orthophosphate <=> Propanoyl phosphate + CoA (R00921, EC 2.3.1.8). Catalysed by phosphate acetyltransferase: pta (SOPEG_2856).
* Enzyme N6-(dihydrolipoyl)lysine => Enzyme N6-(lipoyl)lysine. Enzyme N6-(dihydrolipoyl)lysine + NAD+ <=> Enzyme N6-(lipoyl)lysine + NADH + H+ (R07618, EC 1.8.1.4). Catalysed by dihydrolipoyl dehydrogenase: lpdA (SOPEG_2669).
* Propanoate <=> Propanoyl phosphate. ATP + Propanoate <=> ADP + Propanoyl phosphate (R01353, EC 2.7.2.1). Catalysed by acetate kinase: ackA (SOPEG_2855).
* Acetyl-CoA => Malonyl-CoA. ATP + Acetyl-CoA + HCO3- <=> ADP + Orthophosphate + Malonyl-CoA (R00742, EC 6.4.1.2). Catalysed by acetyl-CoA carboxylase, biotin carboxylase subunit: accC (SOPEG_3691); acetyl-CoA carboxylase carboxyl transferase subunit alpha: accA (SOPEG_3383); acetyl-CoA carboxylase carboxyl transferase subunit beta: accD (SOPEG_2873); acetyl-CoA carboxylase biotin carboxyl carrier protein: accB (SOPEG_3692).
* Succinate <=> Succinyl-CoA. ATP + Succinate + CoA <=> ADP + Orthophosphate + Succinyl-CoA (R00405, EC 6.2.1.5). Catalysed by succinyl-CoA synthetase alpha subunit: sucD (SOPEG_0694); succinyl-CoA synthetase beta subunit: sucC (SOPEG_0693).
* Hydroxyacetone => Propane-1,2-diol. Propane-1,2-diol + NAD+ <=> Hydroxyacetone + NADH + H+ (R10717, EC 1.1.1.6). Catalysed by glycerol dehydrogenase: gldA (SOPEG_3716).
* (S)-Lactaldehyde <=> Methylglyoxal. (S)-Lactaldehyde + NAD+ <=> Methylglyoxal + NADH + H+ (R10715, EC 1.1.1.6). Catalysed by glycerol dehydrogenase: gldA.

Name of this pathway: Propanoate metabolism - Candidatus Sodalis pierantonii
KEGG pathway pes00640
Class: Metabolism > Carbohydrate metabolism
